Neuroactive ligand-receptor interaction - Eurytemora carolleeae
KEGG pathway eaf04080
Organism: Eurytemora carolleeae (Eukaryotes > Animals > other Arthropods > Crustaceans)
Projected from a reference pathway through KEGG orthologs, so not all of it need apply to this organism.
Class: Environmental Information Processing > Signaling molecules and interaction

[Interactions and regulation (reference wiring, genes placed by orthology)]
  Acetylcholine activates mAChR-B/111701146 [CHRM3].
  Dopamine activates 111704532 [DRD2]/111705853 [DRD1N]/111706379 [DRD1N].
  Calcitonin activates 111698646 [CALCRL]/111700131 [CALCRL]/111711929 [CALCRL].
  111701529 [LYPD6B] activates 111696142 [CHRNA2]/111703036 [CHRNA7].
  N-Acetylaspartylglutamate activates 111715709 [GRIN1] group (111715709 [GRIN1], 111699855 [GRIN2B], 111702037 [GRIN2B], 111715589 [GRIN2B]).
  4-Aminobutanoate activates 111695980 [GABRA] group (111695980 [GABRA], 111696778 [GABRA], 111701232 [GABRA], 111712818 [GABRA], 111715151 [GABRA], 111716428 [GABRA], 111700728 [GABRB], 111709453 [GABRB], 111713075 [GABRB], 111714081 [GABRB], 111714131 [GABRB]).
  Acetylcholine activates 111696142 [CHRNA2]/111703036 [CHRNA7].
  Serotonin activates 5-HT1B/111708274 [HTR2].
  Histamine activates 111706623 [HRH1].
  ATP/UTP/ADP activates 111712984 [P2RX4]/111699035 [P2RX5].
  L-Glutamate activates 111710311 [GRIA3] group (111710311 [GRIA3], 111715709 [GRIN1], 111699855 [GRIN2B], 111702037 [GRIN2B], 111715589 [GRIN2B]).
  L-Aspartate activates 111710311 [GRIA3] group.
  L-Cysteate activates 111710311 [GRIA3] group.
  L-Homocysteic acid activates 111710311 [GRIA3] group.
  Glycine activates 111713981 [GLRA1]/111699859 [GLRA3]/111706587 [GLRA3].
  beta-Alanine activates 111713981 [GLRA1]/111699859 [GLRA3]/111706587 [GLRA3].
  Taurine activates 111713981 [GLRA1]/111699859 [GLRA3]/111706587 [GLRA3].
  Porphyrin activates 111714750 [TSPO].
  L-Glutamate/L-Aspartate/L-Cysteate activates 111708836 [GRM3]/111700566 [GRM8]/111707388 [GRM8].
  4-Aminobutanoate activates 111701631 [GABBR]/111715783 [GABBR].
  Progesterone activates 111704722 [PGRMC1_2].
  Progesterone activates 111704722 [PGRMC1_2].

[Genes]
  111701146: muscarinic acetylcholine receptor DM1 [K04131]
  mAChR-B (111703752): uncharacterized protein LOC111703752 isoform X1 [K04131]
  111704532: dopamine D2-like receptor [K04145]
  111705853: uncharacterized protein LOC111705853 [K04148]
  111706379: dopamine receptor 2 [K04148]
  111706623: histamine H1 receptor [K04149]
  5-HT1B (111711540): 5-hydroxytryptamine receptor 2A [K04153]
  111708274: 5-hydroxytryptamine receptor 2C [K04157]
  111695545: neuropeptides capa receptor [K05052]
  111699229: neuropeptides capa receptor [K05052]
  111708802: neuropeptides capa receptor [K05052]
  111715140: visual pigment-like receptor peropsin [K05052]
  111718318: neuromedin-U receptor 2 [K05052]
  111713999: cardioacceleratory peptide receptor [K08376]
  111694935: tachykinin-like peptides receptor 86C [K04224]
  111706246: tachykinin-like peptides receptor 86C [K04224]
  111707370: tachykinin-like peptides receptor 86C [K04224]
  111708784: substance-P receptor isoform X1 [K04224]
  111709843: tachykinin-like peptides receptor 86C [K04224]
  111710878: uncharacterized protein LOC111710878 [K04224]
  111714009: tachykinin-like peptides receptor 99D [K04224]
  111714700: tachykinin-like peptides receptor 86C [K04224]
  111716400: tachykinin-like peptides receptor 86C [K04224]
  111716834: tachykinin-like peptides receptor 86C [K04224]
  111701068: isotocin receptor [K04226]
  111699102: trypsin-1 [K01312; EC 3.4.21.4]
  111705415: trypsin-1 [K01312; EC 3.4.21.4]
  111707719: trypsin-1 [K01312; EC 3.4.21.4]
  111707720: trypsin-1 [K01312; EC 3.4.21.4]
  111715596: trypsin-1 [K01312; EC 3.4.21.4]
  111703846: gonadotropin-releasing hormone II receptor [K04280]
  111707530: gonadotropin-releasing hormone II receptor [K04280]
  111709995: gonadotropin-releasing hormone receptor [K04280]
  111711249: gonadotropin-releasing hormone receptor [K04280]
  111717953: thyrotropin-releasing hormone receptor isoform X1 [K04282]
  111698646: calcitonin gene-related peptide type 1 receptor [K04577]
  111700131: calcitonin receptor [K04577]
  111711929: calcitonin gene-related peptide type 1 receptor [K04577]
  111696747: diuretic hormone receptor [K04578]
  111698469: diuretic hormone receptor [K04578]
  111701867: diuretic hormone receptor isoform X1 [K04578]
  111702467: corticotropin-releasing factor receptor 2 [K04579]
  111708836: metabotropic glutamate receptor [K04606]
  111700566: metabotropic glutamate receptor 8 [K04610]
  111707388: metabotropic glutamate receptor 6 isoform X1 [K04610]
  111701631: uncharacterized protein LOC111701631 [K04615]
  111715783: gamma-aminobutyric acid type B receptor subunit 1 [K04615]
  111715709: glutamate [NMDA] receptor subunit 1 [K05208]
  111699855: glutamate receptor ionotropic, NMDA 2B isoform X1 [K05210]
  111702037: glutamate receptor ionotropic, NMDA 2B [K05210]
  111715589: glutamate receptor ionotropic, NMDA 2C [K05210]
  111695980: gamma-aminobutyric acid receptor subunit alpha-6 isoform X1 [K05175]
  111696778: gamma-aminobutyric acid receptor alpha-like [K05175]
  111701232: gamma-aminobutyric acid receptor alpha-like [K05175]
  111712818: glycine receptor subunit alpha-2 isoform X1 [K05175]
  111715151: gamma-aminobutyric acid receptor alpha-like [K05175]
  111716428: gamma-aminobutyric acid receptor alpha-like [K05175]
  111700728: gamma-aminobutyric acid receptor subunit beta [K05181]
  111709453: gamma-aminobutyric acid receptor subunit beta-like [K05181]
  111713075: gamma-aminobutyric acid receptor subunit beta [K05181]
  111714081: gamma-aminobutyric acid receptor subunit alpha-5-like [K05181]
  111714131: gamma-aminobutyric acid receptor subunit alpha-3 [K05181]
  111701529: ly6/PLAUR domain-containing protein 6B [K25368]
  111696142: neuronal acetylcholine receptor subunit alpha-2 [K04804]
  111703036: neuronal acetylcholine receptor subunit alpha-7 isoform X1 [K04809]
  111712984: P2X purinoceptor 4 isoform X1 [K05218]
  111699035: P2X purinoceptor 4 isoform X1 [K05219]
  111710311: glutamate receptor 1 isoform X1 [K05199]
  111713981: glycine receptor subunit alpha-1 [K05193]
  111699859: glycine receptor subunit alpha-3 [K05195]
  111706587: glycine receptor subunit alpha-3 [K05195]
  111714750: translocator protein [K05770]
  111704722: membrane-associated progesterone receptor component 2 [K17278]
  111700536: glycine receptor subunit alpha-2
  111705586: glutamate-gated chloride channel isoform X1
